Carbohydrates and related molecules in Roseovarius nubinhibens ISM
Subsystem of EMBL GEMs Roseovarius nubinhibens ISM, a genome-scale metabolic model of Roseovarius nubinhibens ISM. It holds 8 reactions and 3 genes.
The model file names no subsystems; reactions are grouped by the subsystem or pathway that their identifiers have in BiGG, VMH, KEGG or MetaCyc, so a group may be only a fragment of its pathway.

- H2O + NAD+ + Propanal → 2 H+ + NADH + Propionate (n-C3:0) in the cytosol. Aldehyde dehydrogenase  propanal  NAD, encoded by WP_009812803.1.
- H2O + NAD+ + Aminoacetaldehyde → Glycine + H+ + NADH in the cytosol. Aldehyde dehydrogenase  aminoacetaldehyde  NAD, encoded by WP_009812803.1.
- H2O + NAD+ + Hexanal → 2 H+ + Hexanoate (n-C6:0) + NADH in the cytosol. Aldehyde dehydrogenase  hexanal  NAD (EC 1.2.1.3, 1.2.1.36, 1.2.1.48), encoded by WP_009812803.1.
- H2O + Formamide → Formate + Ammonium in the cytosol. FORAMD (EC 3.5.1.49), encoded by WP_009814033.1.
- 2 Glyoxylate + H+ → CO2 + 2 Hydroxy 3 oxopropanoate in the cytosol. Glyoxalate carboligase (EC 4.1.1.47), no gene assigned.
- (R)-Glycerate + NAD+ ⇌ H+ + NADH + 2 Hydroxy 3 oxopropanoate in the cytosol. 2 hydroxy 3 oxopropionate reductase  NAD (EC 1.1.1, 1.1.1.60), encoded by WP_009815325.1.
- ATP + 2-Inosose → ADP + Dihydroxyacetone phosphate + 2 H+ + Malonate semialdehyde in the cytosol. Inositol catabolic reactions  lumped, no gene assigned.
- 2-Methylcitrate ⇌ Methylisocitrate in the cytosol. Methyl cis aconitase, no gene assigned.